Organism: Ovis aries

Receptors in cell-cell communication lists:
ACKR4: listed by ConnectomeDB2025; inferred from the human pair; PMID 32480426, 32533638
CCR6: listed by ConnectomeDB2025; inferred from the human pair; PMID 10521347, 12081481, 9169459, 9223454, 9294137
CXCR3: listed by ConnectomeDB2025; inferred from the human pair; PMID 9660793

Ligand: ENSOARG00020007334